MapMan bin: Protein biosynthesis > translation initiation > Pre-Initiation Complex (PIC) module > eIF2 Met-tRNA binding factor activity > eIF2-alpha kinase regulator (GCN20)
Species: Gossypium hirsutum
Database: MapMan bin assignment (PLAZA 5.0)
Identifier: 17.4.1.2.7
Parent bin: Protein biosynthesis > translation initiation > Pre-Initiation Complex (PIC) module > eIF2 Met-tRNA binding factor activity

Genes assigned to this bin (1):
- Gohir.D08G124500
